# Protein homeostasis > proteolysis > serine-type peptidase activities > chloroplast Clp-type protease complex > proteolytic core component ClpP1/3-6

Organism: Triticum aestivum
Source: MapMan bin assignment (PLAZA 5.0)

Genes assigned to this bin (13):
clpP LOC100415860 LOC123050969 LOC123061242 LOC123069877 LOC123085673 LOC123085952 LOC123092330 LOC123097306 LOC123097672 LOC123126827 LOC123181518 TraesCS3B03G0448100

Identifier: 19.4.2.9.1
Parent bin: Protein homeostasis > proteolysis > serine-type peptidase activities > chloroplast Clp-type protease complex
